Lipid metabolism > lipid degradation > fatty acid degradation > alternative beta-oxidation > monofunctionial hydroxyacyl-CoA dehydrogenase
Oryza sativa ssp. indica, MapMan bin assignment (PLAZA 5.0)

Identifier: 5.7.3.3.2
Parent bin: Lipid metabolism > lipid degradation > fatty acid degradation > alternative beta-oxidation

Genes assigned to this bin (1):
- OsR498G0714944900.01
